L-serine biosynthesis in Charadrius vociferus

Class: Amino-acid biosynthesis. Proteins placed by automatic annotation (unreviewed entries).

Sub-pathway: L-serine from 3-phospho-D-glycerate
Step 2 of 3: phosphoserine transaminase (EC 2.6.1.52). Genes: N301_12788 (A0A099ZZU2)
  O-phospho-L-serine + 2-oxoglutarate = 3-phosphooxypyruvate + L-glutamate [RHEA:14329]
Step 3 of 3: phosphoserine phosphatase (EC 3.1.3.3). Genes: N301_12337 (A0A0A0AK12)
  O-phospho-D-serine + H2O = D-serine + phosphate [RHEA:24873]
  O-phospho-L-serine + H2O = L-serine + phosphate [RHEA:21208]
